A KEGG organism pathway
Organism: Serpentinimonas raichei (Prokaryotes > Bacteria > Betaproteobacteria > Serpentinimonas)
Genes are placed on KEGG's reference pathway by orthology. The organism may not use every step.

Reaction sequence 1:
1. UDP => dUDP. dUDP + Thioredoxin disulfide + H2O <=> Thioredoxin + UDP (R02018, EC 1.17.4.1). Catalysed by ribonucleoside-diphosphate reductase alpha chain: SRAA_1635, SRAA_0062; ribonucleoside-diphosphate reductase beta chain: nrdB (SRAA_1636).
2. dUDP <=> dUTP. ATP + dUDP <=> ADP + dUTP (R02331, EC 2.7.4.6). Catalysed by nucleoside-diphosphate kinase: ndk (SRAA_0638).
3. dUTP => dUMP. dUTP + H2O <=> dUMP + Diphosphate (R02100, EC 3.6.1.23). Catalysed by dUTP diphosphatase: dut (SRAA_0406).
4. dUMP => dTMP. dUMP + 5,10-Methylenetetrahydrofolate <=> Dihydrofolate + dTMP (R02101, EC 2.1.1.45). Catalysed by thymidylate synthase: thyA (SRAA_0892).
5. dTMP => dTDP. ATP + dTMP <=> ADP + dTDP (R02094, EC 2.7.4.9). Catalysed by dTMP kinase: tmk (SRAA_1024).
6. dTDP <=> dTTP. ATP + dTDP <=> ADP + dTTP (R02093, EC 2.7.4.6). Catalysed by nucleoside-diphosphate kinase: ndk.

Reaction sequence 2:
1. UMP <=> UDP. ATP + UMP <=> ADP + UDP (R00158, EC 2.7.4.22). Catalysed by uridylate kinase: pyrH (SRAA_0716).
2. UDP <=> UTP. ATP + UDP <=> ADP + UTP (R00156, EC 2.7.4.6). Catalysed by nucleoside-diphosphate kinase: ndk.
3. UTP => CTP. ATP + UTP + Ammonia <=> ADP + Orthophosphate + CTP (R00571, EC 6.3.4.2). Catalysed by CTP synthase: pyrG (SRAA_0614). Alternatively: ATP + UTP + L-Glutamine + H2O <=> ADP + Orthophosphate + CTP + L-Glutamate (R00573, EC 6.3.4.2). Catalysed by CTP synthase: pyrG.
4. CTP <=> CDP. ATP + CDP <=> ADP + CTP (R00570, EC 2.7.4.6). Catalysed by nucleoside-diphosphate kinase: ndk.

Reaction sequence 3:
1. ADP => dADP. dADP + Thioredoxin disulfide + H2O <=> Thioredoxin + ADP (R02017, EC 1.17.4.1). Catalysed by ribonucleoside-diphosphate reductase alpha chain: SRAA_1635, SRAA_0062; ribonucleoside-diphosphate reductase beta chain: nrdB.
2. dADP => dATP. ATP + dADP <=> ADP + dATP (R01137, EC 2.7.4.6). Catalysed by nucleoside-diphosphate kinase: ndk.
3. New starting compound: GDP => dGDP. dGDP + Thioredoxin disulfide + H2O <=> GDP + Thioredoxin (R02019, EC 1.17.4.1). Catalysed by ribonucleoside-diphosphate reductase alpha chain: SRAA_1635, SRAA_0062; ribonucleoside-diphosphate reductase beta chain: nrdB.
4. dGDP => dGTP. ATP + dGDP <=> ADP + dGTP (R01857, EC 2.7.4.6). Catalysed by nucleoside-diphosphate kinase: ndk.
5. New starting compound: CDP => dCDP. dCDP + Thioredoxin disulfide + H2O <=> Thioredoxin + CDP (R02024, EC 1.17.4.1). Catalysed by ribonucleoside-diphosphate reductase alpha chain: SRAA_1635, SRAA_0062; ribonucleoside-diphosphate reductase beta chain: nrdB.
6. dCDP <=> dCTP. ATP + dCDP <=> ADP + dCTP (R02326, EC 2.7.4.6). Catalysed by nucleoside-diphosphate kinase: ndk.
7. New starting compound: UDP => dUDP. Reaction R02018 (SRAA_1635, SRAA_0062, nrdB), as in step 1 of reaction sequence 1.
8. dUDP <=> dUTP. Reaction R02331 (ndk), as in step 2 of reaction sequence 1.

Reaction sequence 4:
1. L-Glutamine => Carbamoyl phosphate. 2 ATP + L-Glutamine + HCO3- + H2O <=> 2 ADP + Orthophosphate + L-Glutamate + Carbamoyl phosphate (R00575, EC 6.3.5.5). Catalysed by carbamoyl-phosphate synthase large subunit: carB (SRAA_0739); carbamoyl-phosphate synthase small subunit: carA (SRAA_0738).
2. Carbamoyl phosphate => N-Carbamoyl-L-aspartate. Carbamoyl phosphate + L-Aspartate <=> Orthophosphate + N-Carbamoyl-L-aspartate (R01397, EC 2.1.3.2). Catalysed by aspartate carbamoyltransferase catalytic subunit: pyrB (SRAA_1659).
3. N-Carbamoyl-L-aspartate <=> (S)-Dihydroorotate. (S)-Dihydroorotate + H2O <=> N-Carbamoyl-L-aspartate (R01993, EC 3.5.2.3). Catalysed by dihydroorotase: SRAA_1658, pyrC (SRAA_0060).
4. (S)-Dihydroorotate <=> Orotate. (S)-Dihydroorotate + Quinone <=> Orotate + Hydroquinone (R01868, EC 1.3.5.2). Catalysed by dihydroorotate dehydrogenase: SRAA_0686.
5. Orotate + 5-Phospho-alpha-D-ribose 1-diphosphate <=> Orotidine 5'-phosphate. Orotidine 5'-phosphate + Diphosphate <=> Orotate + 5-Phospho-alpha-D-ribose 1-diphosphate (R01870, EC 2.4.2.10). Catalysed by orotate phosphoribosyltransferase: SRAA_1768.
6. Orotidine 5'-phosphate => UMP. Orotidine 5'-phosphate <=> UMP + CO2 (R00965, EC 4.1.1.23). Catalysed by orotidine-5'-phosphate decarboxylase: pyrF (SRAA_1838).

Further reactions:
- Uracil => UMP. UMP + Diphosphate <=> Uracil + 5-Phospho-alpha-D-ribose 1-diphosphate (R00966, EC 2.4.2.9). Catalysed by pyrimidine operon attenuation protein / uracil phosphoribosyltransferase: SRAA_1660.
- UMP => Uridine. UMP + H2O <=> Uridine + Orthophosphate (R00963, EC 3.1.3.5). Catalysed by 5'-nucleotidase: SRAA_1770, SRAA_1860; 5'/3'-nucleotidase: surE (SRAA_1409).
- Uridine <=> Uracil. Uridine + Orthophosphate <=> Uracil + alpha-D-Ribose 1-phosphate (R01876, EC 2.4.2.2). Catalysed by purine/pyrimidine-nucleoside phosphorylase: yaiE (SRAA_1485).
- dUMP => dUDP. ATP + dUMP <=> ADP + dUDP (R02098, EC 2.7.4.9). Catalysed by dTMP kinase: tmk.
- dUMP => Deoxyuridine. dUMP + H2O <=> Deoxyuridine + Orthophosphate (R02102, EC 3.1.3.5). Catalysed by 5'-nucleotidase: SRAA_1770, SRAA_1860; 5'/3'-nucleotidase: surE.
- dTMP => Thymidine. dTMP + H2O <=> Thymidine + Orthophosphate (R01569, EC 3.1.3.5). Catalysed by 5'-nucleotidase: SRAA_1770, SRAA_1860; 5'/3'-nucleotidase: surE.
- Thymidine <=> Thymine + 2-Deoxy-D-ribose 1-phosphate. Thymidine + Orthophosphate <=> Thymine + 2-Deoxy-D-ribose 1-phosphate (R01570, EC 2.4.2.2). Catalysed by purine/pyrimidine-nucleoside phosphorylase: yaiE.
- dTTP => dTMP. dTTP + H2O <=> dTMP + Diphosphate (R11323, EC 3.6.1.-). Catalysed by nucleoside triphosphate pyrophosphatase: SRAA_0796.
- UTP => UMP. UTP + H2O <=> UMP + Diphosphate (R00662, EC 3.6.1.-). Catalysed by nucleoside triphosphate pyrophosphatase: SRAA_0796.
- CTP => CMP. CTP + H2O <=> CMP + Diphosphate (R00515, EC 3.6.1.-). Catalysed by nucleoside triphosphate pyrophosphatase: SRAA_0796.
- Cytosine <=> Cytidine. Cytidine + Orthophosphate <=> Cytosine + alpha-D-Ribose 1-phosphate (R02296, EC 2.4.2.2). Catalysed by purine/pyrimidine-nucleoside phosphorylase: yaiE.
- CMP => Cytidine. CMP + H2O <=> Cytidine + Orthophosphate (R00511, EC 3.1.3.5). Catalysed by 5'-nucleotidase: SRAA_1770, SRAA_1860; 5'/3'-nucleotidase: surE.
- dCMP => Deoxycytidine. dCMP + H2O <=> Deoxycytidine + Orthophosphate (R01664, EC 3.1.3.5). Catalysed by 5'-nucleotidase: SRAA_1770, SRAA_1860; 5'/3'-nucleotidase: surE.
- 2'-Deoxy-5-hydroxymethylcytidine-5'-diphosphate => 2'-Deoxy-5-hydroxymethylcytidine-5'-triphosphate. 2'-Deoxy-5-hydroxymethylcytidine-5'-diphosphate + ATP <=> 2'-Deoxy-5-hydroxymethylcytidine-5'-triphosphate + ADP (R00139, EC 2.7.4.6). Catalysed by nucleoside-diphosphate kinase: ndk.
- dCTP => dUTP. dCTP + H2O <=> dUTP + Ammonia (R02325, EC 3.5.4.13). Catalysed by dCTP deaminase: dcd (SRAA_0884).
- 3'-UMP => Uridine. 3'-UMP + H2O <=> Uridine + Orthophosphate (R01877, EC 3.1.3.6). Catalysed by 5'/3'-nucleotidase: surE.
- 3'-CMP => Cytidine. 3'-CMP + H2O <=> Cytidine + Orthophosphate (R02370, EC 3.1.3.6). Catalysed by 5'/3'-nucleotidase: surE.

Name of this pathway: Pyrimidine metabolism - Serpentinimonas raichei
KEGG pathway cbaa00240
Class: Metabolism > Nucleotide metabolism

Modules complete in this genome:
- Pyrimidine ribonucleotide biosynthesis, UMP => UDP/UTP,CDP/CTP (M00052)
- Deoxyribonucleotide biosynthesis, ADP/GDP/CDP/UDP => dATP/dGTP/dCTP/dUTP (M00053)
- Pyrimidine deoxyribonucleotide biosynthesis, UDP => dTTP (M00938)
